MapMan bin: RNA biosynthesis > RNA polymerase II-dependent transcription > transcription initiation > TFIIh basal transcription factor complex > CAK kinase module > scaffolding component TFB3
Species: Solanum lycopersicum
Database: MapMan bin assignment (MapMan store resource 539)
Identifier: 15.3.3.5.2.1
Parent bin: RNA biosynthesis > RNA polymerase II-dependent transcription > transcription initiation > TFIIh basal transcription factor complex > CAK kinase module

Genes assigned to this bin (1):
- LOC101265536 (CDK-activating kinase assembly factor-related)
